MapMan bin: Cell cycle organisation > mitosis and meiosis > chromosome segregation > kinetochore proteins > NDC80 outer kinetochore complex > component NDC80
Species: Punica granatum
Database: MapMan bin assignment (PLAZA 5.0)
Identifier: 13.3.2.3.2.1
Parent bin: Cell cycle organisation > mitosis and meiosis > chromosome segregation > kinetochore proteins > NDC80 outer kinetochore complex

Genes assigned to this bin (1):
- PGR042G1741
